EMBL GEMs Nitrosospira briensis Nsp8: Tyrosine, Tryptophan, and Phenylalanine Metabolism
Organism: Nitrosospira briensis Nsp8
20 reactions and 22 genes.
The model file names no subsystems; reactions are grouped by the subsystem or pathway that their identifiers have in BiGG, VMH, KEGG or MetaCyc, so a group may be only a fragment of its pathway.

- D-Erythrose 4-phosphate + H2O + Phosphoenolpyruvate -> 2-Dehydro-3-deoxy-D-arabino-heptonate 7-phosphate + Phosphate in the cytosol. 3-deoxy-D-arabino-heptulosonate 7-phosphate synthetase (EC 2.5.1.54), encoded by WP_074797835.1.
- 2-Dehydro-3-deoxy-D-arabino-heptonate 7-phosphate -> 3-Dehydroquinate + Phosphate in the cytosol. 3-dehydroquinate synthase (EC 4.2.3.4), encoded by WP_074796474.1.
- 3-Dehydroquinate -> 3-Dehydroshikimate + H2O in the cytosol. 3-dehydroquinate dehydratase, irreversible (EC 4.2.1.10), encoded by WP_074798386.1.
- 3-Dehydroshikimate + H+ + NADPH <-> NADP+ + Shikimate in the cytosol. Shikimate dehydrogenase (EC 1.1.1.282), encoded by WP_074795969.1.
- ATP + Shikimate -> ADP + H+ + Shikimate 5-phosphate in the cytosol. Shikimate kinase (EC 2.7.1.71), encoded by WP_083396680.1.
- Phosphoenolpyruvate + Shikimate 5-phosphate <-> 5-O-(1-Carboxyvinyl)-3-phosphoshikimate + Phosphate in the cytosol. 3-phosphoshikimate 1-carboxyvinyltransferase (EC 2.5.1.19), encoded by WP_074797585.1 or WP_074797924.1.
- 5-O-(1-Carboxyvinyl)-3-phosphoshikimate -> Chorismate + Phosphate in the cytosol. Chorismate synthase (EC 4.2.3.5), encoded by WP_074797440.1.
- Chorismate + L-Glutamine -> Anthranilate + L-Glutamate + H+ + Pyruvate in the cytosol. Anthranilate synthase (EC 4.1.3.27), encoded by WP_074794946.1 or (WP_074796322.1 and WP_074798571.1).
- Anthranilate + 5-Phospho-alpha-D-ribose 1-diphosphate -> Diphosphate + N-(5-Phospho-D-ribosyl)anthranilate in the cytosol. Anthranilate phosphoribosyltransferase (EC 2.4.2.18), encoded by WP_074796320.1.
- N-(5-Phospho-D-ribosyl)anthranilate -> 1-(2-Carboxyphenylamino)-1-deoxy-D-ribulose 5-phosphate in the cytosol. Phosphoribosylanthranilate isomerase (irreversible) (EC 5.3.1.24), encoded by WP_074797514.1.
- 1-(2-Carboxyphenylamino)-1-deoxy-D-ribulose 5-phosphate + H+ -> C'-(3-Indolyl)-glycerol 3-phosphate + CO2 + H2O in the cytosol. Indole-3-glycerol-phosphate synthase (EC 4.1.1.48), encoded by WP_074796319.1.
- C'-(3-Indolyl)-glycerol 3-phosphate + L-Serine -> Glyceraldehyde 3-phosphate + H2O + L-Tryptophan in the cytosol. Tryptophan synthase (indoleglycerol phosphate) (EC 4.2.1.20), encoded by WP_074797516.1 and WP_074797518.1.
- 2-Oxoglutarate + L-Phenylalanine <-> L-Glutamate + Phenylpyruvate in the cytosol. Phenylalanine transaminase (EC 2.6.1.9), encoded by WP_074793416.1 or WP_074793751.1 or WP_074795508.1 or WP_074798859.1 or WP_083396774.1.
- 2-Oxoglutarate + L-Tyrosine <-> 3-(4-Hydroxyphenyl)pyruvate + L-Glutamate in the cytosol. Tyrosine transaminase (EC 2.6.1.1, 2.6.1.5, 2.6.1.57), encoded by WP_074793416.1 or WP_074795508.1 or WP_074798859.1 or WP_083396774.1.
- CoA + Phenylpyruvate + Ferredoxin (oxidized form 4:2) <-> CO2 + H+ + Phenylacetyl-CoA + Ferredoxin (reduced form 4:2) in the cytosol. Indolepyruvate ferredoxin oxidoreductase (phenylpyvurate), no gene assigned.
- Chorismate -> Prephenate in the cytosol. Chorismate mutase (EC 5.4.99.5), encoded by WP_074797832.1 or WP_074797835.1.
- NAD+ + Prephenate -> 3-(4-Hydroxyphenyl)pyruvate + CO2 + NADH in the cytosol. Prephenate dehydrogenase (EC 1.3.1.12), encoded by WP_074797924.1.
- H+ + Prephenate -> CO2 + H2O + Phenylpyruvate in the cytosol. Prephenate dehydratase (EC 4.2.1.91), encoded by WP_074797832.1.
- H+ + Indolepyruvate <-> CO2 + Indole 3 acetaldehyde in the cytosol. Indole 3 pyruvate decarboxylase (EC 4.1.1.74), no gene assigned.
- Indole + L-Serine -> H2O + L-Tryptophan in the cytosol. Tryptophan synthase (indole) (EC 4.2.1.20), encoded by WP_074797516.1.